# Escherichia coli SCU-103

Carbohydrate-active enzymes of this genome, by CAZy family (locus or protein name [GenBank protein]).
Taxonomy ID: 562
Lineage: cellular organisms; Bacteria; Pseudomonadati; Pseudomonadota; Gammaproteobacteria; Enterobacterales; Enterobacteriaceae; Escherichia
Glycoside Hydrolases (GH) in 32 proteins; GlycosylTransferases (GT) in 27 proteins; Carbohydrate Esterases (CE) in 4 proteins; Carbohydrate-Binding Modules (CBM) in 3 proteins

GH1
  HPE39_20030 (AscB) [QKQ00711.1]
GH2
  HPE39_22220 (EbgA) [QKQ00951.1]
  HPE39_13260 (UidA) [QKP99879.1]
GH3
  HPE39_09475 (NagZ) [QKP99420.1]
GH4
  HPE39_02070 (MelA) [QKP98480.1]
GH13
  HPE39_02700 (TreC) [QKP98562.1]
  HPE39_11365 (YcjM) [QKP99642.1]
GH23
  HPE39_21250 (MltC) [QKQ01608.1]
  HPE39_19415 (MltF) [QKQ00643.1]
  HPE39_10320 (EmtA) [QKP99528.1]
GH24
  HPE39_12920 [QKP99832.1]
  HPE39_07355 (RrrD) [QKP99146.1]
  HPE39_10865 [QKP99587.1]
  HPE39_12215 [QKP99743.1]
  HPE39_14760 [QKQ00060.1]
GH25
  HPE39_16495 [QKQ00261.1]
GH31
  HPE39_25135 [QKQ01630.1]
  HPE39_00630 (YihQ) [QKP98303.1]
  HPE39_25095 (YicI) [QKQ01339.1]
GH32
  HPE39_25160 [QKQ01345.1]
  HPE39_25170 [QKQ01346.1]
GH37
  HPE39_24355 (TreF) [QKQ01238.1]
GH102
  HPE39_20510 (MltA) [QKQ00761.1]
GH104
  HPE39_18255 [QKQ00485.1]
GH186
  HPE39_09180 (MdoG) [QKQ01494.1]
GHnc
  HPE39_26410 [QKQ01730.1]
  HPE39_20730 [QKQ00782.1]
  HPE39_15675 [QKQ00166.1]
  HPE39_27025 [QKQ01845.1]
  HPE39_24620 [QKQ01272.1]
GT1
  HPE39_08155 [QKP99255.1]
GT2
  HPE39_16265 (WcaE) [QKQ00236.1]
  HPE39_18150 [QKQ00467.1]
  HPE39_24885 (WaaH) [QKQ01307.1]
  HPE39_09060 (PgaC) [QKP99367.1]
  HPE39_09185 (MdoH) [QKP99383.1]
GT4
  HPE39_16145 [QKQ00223.1]
  HPE39_24950 (WaaB) [QKQ01318.1]
  HPE39_16275 (WcaC) [QKQ00237.1]
  HPE39_16180 (fragment) [QKQ00228.1]
  HPE39_24970 (RfaG) [QKQ01320.1]
GT5
  HPE39_23910 (GlgA) [QKQ01182.1]
GT8
  HPE39_24940 (RfaJ) [QKQ01316.1]
  HPE39_24945 (WaaO) [QKQ01317.1]
GT9
  HPE39_24910 (RfaF) [QKQ01311.1]
  HPE39_24915 (RfaC) [QKQ01312.1]
  HPE39_24925 [QKQ01313.1]
GT26
  HPE39_00190 (RffM) [QKP98252.1]
GT28
  HPE39_03965 (MurG) [QKP98713.1]
GT30
  HPE39_24980 (WaaA) [QKQ01321.1]
GT51
  HPE39_22885 (MtgA) [QKQ01047.1]
GT56
  HPE39_00180 (RffT) [QKP98251.1]
GT73
  HPE39_24930 (WaaZ) [QKQ01314.1]
GT119
  HPE39_03960 (FtsW) [QKP98712.1]
  HPE39_06510 (MrdB) [QKP99040.1]
GT122
  HPE39_16170 (WzY) [QKQ00226.1]
GTnc
  HPE39_06180 (NrfB) [QKP98997.1]
CE8
  HPE39_07185 [QKP99119.1]
CE9
  HPE39_06675 (NagA) [QKP99057.1]
CE11
  HPE39_03995 (LpxC) [QKP98718.1]
CEnc
  HPE39_13865 (ChbG) [QKP99949.1]
CBM34+GH13
  HPE39_05495 (MalZ) [QKP98908.1]
CBM48+GH13
  HPE39_23925 (GlgB) [QKQ01183.1]
CBM50
  HPE39_14525 (MepM) [QKQ00037.1]